Pyrimidine synthesis in Cutibacterium acnes ERR2221336
Subsystem of AGORA2 Cutibacterium acnes ERR2221336, a genome-scale metabolic model of Cutibacterium acnes ERR2221336, version 2.01. It holds 9 reactions and 13 genes.

1. Carbamoyl-Phosphate Synthase (Glutamine-Hydrolysing), EC 6.3.5.5
   2 ATP + L-glutamine + H2O + Bicarbonate -> 2 ADP + Carbamoyl phosphate + L-glutamate + 2 H+ + phosphate  (cytosol)
   Genes: ERR2221336.contigs.RAST.CDS.1994 and ERR2221336.contigs.RAST.CDS.1993

2. aspartate carbamoyltransferase, EC 2.1.3.2
   L-aspartate + Carbamoyl phosphate -> N-Carbamoyl-L-aspartate + H+ + phosphate  (cytosol)
   Genes: ERR2221336.contigs.RAST.CDS.1996

3. Dihydroorotase, EC 3.5.2.3
   (S)-dihydroorotate + H2O <-> N-Carbamoyl-L-aspartate + H+  (cytosol)
   Genes: ERR2221336.contigs.RAST.CDS.1995

4. CTP Synthase (Glutamine), EC 6.3.4.2
   ATP + L-glutamine + H2O + UTP -> ADP + CTP + L-glutamate + 2 H+ + phosphate  (cytosol)
   Genes: ERR2221336.contigs.RAST.CDS.1570

5. dihydoorotic acid dehydrogenase (quinone8), EC 1.3.5.2
   (S)-dihydroorotate + Ubiquinone-8 -> Orotate + Ubiquinol-8  (cytosol)
   Genes: ERR2221336.contigs.RAST.CDS.1992 and ERR2221336.contigs.RAST.CDS.1991

6. Orotidine-5-phosphate pyrophosphate phosphoribosyltransferase, EC 2.4.2.10
   Orotate + 5-Phospho-alpha-D-ribose 1-diphosphate -> Orotidine 5-phosphate + Diphosphate  (cytosol)
   Genes: ERR2221336.contigs.RAST.CDS.1989

7. Orotidine-5-Phosphate Decarboxylase, EC 4.1.1.23
   H+ + Orotidine 5-phosphate -> CO2 + UMP  (cytosol)
   Genes: ERR2221336.contigs.RAST.CDS.1990

8. dihydroorotic acid (menaquinone-8), EC 1.3.5.2
   (S)-dihydroorotate + Menaquinone 8 -> Menaquinol 8 + Orotate  (cytosol)
   Genes: ERR2221336.contigs.RAST.CDS.1991 and ERR2221336.contigs.RAST.CDS.1992

9. yUMP synthetase, EC 4.2.1.70
   alpha-D-Ribose 5-phosphate + uracil <-> H2O + Pseudouridine 5-phosphate  (cytosol)
   Genes: (ERR2221336.contigs.RAST.CDS.400 and ERR2221336.contigs.RAST.CDS.713) or (ERR2221336.contigs.RAST.CDS.1575 and unknown genes and ERR2221336.contigs.RAST.CDS.2191 and unknown gene)